A KEGG organism pathway
Organism: Flaviflexus ciconiae (Prokaryotes > Bacteria > Actinomycetota > Flaviflexus)
Genes are placed on KEGG's reference pathway by orthology. The organism may not use every step.

Reactions:
- L-Formylkynurenine => L-Kynurenine. L-Formylkynurenine + H2O <=> Formate + L-Kynurenine (R01959, EC 3.5.1.9). Catalysed by arylformamidase: EJ997_07835.
- 3-Hydroxyanthranilate => Cinnavalininate. 2 3-Hydroxyanthranilate + 4 Oxygen <=> Cinnavalininate + 2 Superoxide + 2 Hydrogen peroxide + 2 H+ (R02670, EC 1.11.1.6). Catalysed by catalase: EJ997_12020.
- (Indol-3-yl)acetamide => Indole-3-acetate. (Indol-3-yl)acetamide + H2O <=> Indole-3-acetate + Ammonia (R03096, EC 3.5.1.4). Catalysed by amidase: EJ997_06555.
- 3-Indoleacetonitrile => Indole-3-acetate. 3-Indoleacetonitrile + 2 H2O <=> Indole-3-acetate + Ammonia (R03093, EC 3.5.5.1). Catalysed by nitrilase: EJ997_01990.
- Formylanthranilate => Anthranilate. Formylanthranilate + H2O <=> Formate + Anthranilate (R00988, EC 3.5.1.9). Catalysed by arylformamidase: EJ997_07835.
- 2-Oxoadipate => Glutaryl-CoA. 2-Oxoadipate + CoA + NAD+ <=> Glutaryl-CoA + CO2 + NADH + H+ (R01933, EC 1.2.1.-). Catalysed by dihydrolipoyl dehydrogenase: lpdA (EJ997_02250).
- Acetoacetyl-CoA => Acetyl-CoA. 2 Acetyl-CoA <=> CoA + Acetoacetyl-CoA (R00238, EC 2.3.1.9). Catalysed by acetyl-CoA C-acetyltransferase: EJ997_09815.
- 5-Hydroxy-N-formylkynurenine => 5-Hydroxykynurenine. 5-Hydroxy-N-formylkynurenine + H2O <=> 5-Hydroxykynurenine + Formate (R04911, EC 3.5.1.9). Catalysed by arylformamidase: EJ997_07835.

Name of this pathway: Tryptophan metabolism - Flaviflexus ciconiae
KEGG pathway flh00380
Class: Metabolism > Amino acid metabolism
